EMBL GEMs Granulosicoccus antarcticus IMCC3135: Arginine and proline metabolism
Organism: Granulosicoccus antarcticus IMCC3135
30 reactions and 47 genes.
The model file names no subsystems; reactions are grouped by the subsystem or pathway that their identifiers have in BiGG, VMH, KEGG or MetaCyc, so a group may be only a fragment of its pathway.

- N2-Acetyl-L-ornithine + H2O => Acetate + Ornithine in the cytosol. Acetylornithine deacetylase (EC 3.5.1.16), encoded by WP_088918316.1 or WP_088921934.1.
- Carbamoyl phosphate + Ornithine <=> L-Citrulline + H+ + Phosphate in the cytosol. Ornithine carbamoyltransferase (EC 2.1.3.3), encoded by WP_088917599.1 or WP_088918414.1 or WP_088921193.1.
- L-Aspartate + ATP + L-Citrulline => AMP + N(omega)-(L-Arginino)succinate + H+ + Diphosphate in the cytosol. Argininosuccinate synthase (EC 6.3.4.5), encoded by WP_088920358.1.
- N(omega)-(L-Arginino)succinate <=> L-Arginine + Fumarate in the cytosol. Argininosuccinate lyase (EC 4.3.2.1), encoded by WP_088915709.1 or WP_088920358.1 or WP_088920401.1.
- L-Arginine + H+ => Agmatine + CO2 in the cytosol. Arginine decarboxylase (EC 4.1.1.19), encoded by WP_088916336.1 or WP_088918007.1.
- Agmatine + H2O => Putrescine + Urea in the cytosol. Agmatinase (EC 3.5.3.11), encoded by WP_088916351.1 or WP_088918008.1 or WP_088918410.1.
- 2-Oxoglutarate + Putrescine => 4-Aminobutanal + L-Glutamate in the cytosol. Putrescine Transaminase (EC 2.6.1.82), no gene assigned.
- 4-Aminobutanal + H2O + Nicotinamide adenine dinucleotide => 4-Aminobutanoate + 2 H+ + Nicotinamide adenine dinucleotide - reduced in the cytosol. Aminobutyraldehyde dehydrogenase (EC 1.2.1.3), encoded by WP_088918189.1 or WP_088918498.1 or WP_088919018.1.
- 4-Aminobutanoate + 2-Oxoglutarate => L-Glutamate + Succinic semialdehyde in the cytosol. 4-aminobutyrate transaminase (EC 2.6.1.19), encoded by WP_088918558.1.
- Acetyl-CoA + L-Glutamate => N-Acetyl-L-glutamate + Coenzyme A + H+ in the cytosol. N-acetylglutamate synthase (EC 2.3.1.1), encoded by WP_088917723.1 or WP_088922137.1.
- N-Acetyl-L-glutamate + ATP => N-Acetyl-L-glutamyl 5-phosphate + ADP in the cytosol. Acetylglutamate kinase (EC 2.7.2.8), encoded by WP_088922201.1.
- N-Acetyl-L-glutamate 5-semialdehyde + Nicotinamide adenine dinucleotide phosphate + Phosphate <=> N-Acetyl-L-glutamyl 5-phosphate + H+ + Nicotinamide adenine dinucleotide phosphate - reduced in the cytosol. N-acetyl-g-glutamyl-phosphate reductase (EC 1.2.1.38), encoded by WP_088916790.1.
- N2-Acetyl-L-ornithine + 2-Oxoglutarate <=> N-Acetyl-L-glutamate 5-semialdehyde + L-Glutamate in the cytosol. Acetylornithine transaminase (EC 2.6.1.11), encoded by WP_088918558.1 or WP_088921192.1.
- N-Acetyl-L-glutamate 5-semialdehyde + H2O => Acetate + L-Glutamate 5-semialdehyde in the cytosol. N-acetylornithine deacetylase, encoded by WP_088918316.1 or WP_088921934.1.
- L-Glutamate 5-semialdehyde => 1-Pyrroline-5-carboxylate + H+ + H2O in the cytosol. L-glutamate 5-semialdehyde dehydratase (spontaneous), spontaneous (no gene).
- 1-Pyrroline-5-carboxylate + 2 H2O + Nicotinamide adenine dinucleotide => L-Glutamate + H+ + Nicotinamide adenine dinucleotide - reduced in the cytosol. 1-pyrroline-5-carboxylate dehydrogenase (EC 1.5.1.12), encoded by WP_088916131.1 or WP_088917857.1 or WP_088919018.1.
- ATP + L-Glutamate => ADP + L-Glutamate 5-phosphate in the cytosol. Glutamate 5-kinase (EC 2.7.2.11), encoded by WP_088915996.1.
- L-Glutamate 5-phosphate + H+ + Nicotinamide adenine dinucleotide phosphate - reduced => L-Glutamate 5-semialdehyde + Nicotinamide adenine dinucleotide phosphate + Phosphate in the cytosol. Glutamate-5-semialdehyde dehydrogenase (EC 1.2.1.41), encoded by WP_088920943.1.
- 1-Pyrroline-5-carboxylate + 2 H+ + Nicotinamide adenine dinucleotide phosphate - reduced => Nicotinamide adenine dinucleotide phosphate + L-Proline in the cytosol. Pyrroline-5-carboxylate reductase (EC 1.5.1.2), encoded by WP_088916741.1.
- Flavin adenine dinucleotide oxidized + L-Proline => 1-Pyrroline-5-carboxylate + Flavin adenine dinucleotide reduced + H+ in the cytosol. Proline dehydrogenase (EC 1.5.99.8), encoded by WP_088916131.1 or WP_088917857.1.
- H+ + Nicotinamide adenine dinucleotide - reduced + Succinic semialdehyde <=> Gamma-hydroxybutyrate + Nicotinamide adenine dinucleotide in the cytosol. Gamma-hydroxybutyrate dehydrogenase (NADH) (EC 1.1.1.61), encoded by WP_088918233.1.
- H2O + Nicotinamide adenine dinucleotide + Succinic semialdehyde => 2 H+ + Nicotinamide adenine dinucleotide - reduced + Succinate in the cytosol. Succinate-semialdehyde dehydrogenase (NAD) (EC 1.2.1.24), encoded by WP_088915816.1 or WP_088918246.1 or WP_088918420.1 or WP_088918637.1.
- H2O + Nicotinamide adenine dinucleotide phosphate + Succinic semialdehyde => 2 H+ + Nicotinamide adenine dinucleotide phosphate - reduced + Succinate in the cytosol. Succinate-semialdehyde dehydrogenase (NADP) (EC 1.2.1.79), encoded by WP_088915816.1 or WP_088915903.1 or WP_088916387.1 or WP_088918246.1 or WP_088918448.1 or WP_088918637.1 or WP_088919018.1 or WP_088921721.1.
- L-Arginine + Pyruvate <=> L-Alanine + 2-Oxoarginine in the cytosol. L Arginine pyruvate transaminase (EC 2.6.1.84), encoded by WP_088919779.1.
- H+ + 2-Oxoarginine => CO2 + 4-Guanidinobutanal in the cytosol. Oxoarginine decarboxylase (EC 4.1.1.75), encoded by WP_088919780.1.
- H2O + Nicotinamide adenine dinucleotide + 4-Guanidinobutanal => 2 H+ + Nicotinamide adenine dinucleotide - reduced + 4 Guanidinobutanoate in the cytosol. 4 Guanidinobutanoate (EC 1.2.1.54), encoded by WP_088917307.1.
- H2O + 4 Guanidinobutanoate => 4-Aminobutanoate + Urea in the cytosol. 4-Guanidinobutanoate amidinohydrolase (EC 3.5.3.7), encoded by WP_088919103.1.
- Ornithine => Ammonium + L-Proline in the cytosol. Ornithine cyclodeaminase (EC 4.3.1.12), encoded by WP_088917430.1 or WP_088918259.1 or WP_088921485.1.
- H2O + L-Prolinylglycine => Glycine + L-Proline in the cytosol. Aminopeptidase (pro-gly), encoded by WP_088920011.1 or WP_088921435.1.
- 2 ATP + L-Glutamine + H2O + Bicarbonate => 2 ADP + Carbamoyl phosphate + L-Glutamate + 2 H+ + Phosphate in the cytosol. Carbamoyl-phosphate synthase (glutamine-hydrolysing) (EC 6.3.5.5), encoded by WP_088917697.1 or WP_088917698.1 or (WP_088917697.1 and WP_088917698.1).